One subsystem of EMBL GEMs Kozakia baliensis DSM 14400, a genome-scale metabolic model of Kozakia baliensis DSM 14400: 4 reactions and 4 genes.
The model file names no subsystems; reactions are grouped by the subsystem or pathway that their identifiers have in BiGG, VMH, KEGG or MetaCyc, so a group may be only a fragment of its pathway.

1. FMNH2 dependent monooxygenase
   Reduced FMN + O2 + Taurine => Aminoacetaldehyde + FMN + H+ + H2O + Sulfite  (cytosol)
   Genes: WP_070401941.1

2. Aminoacetaldehyde oxidation
   Aminoacetaldehyde + H2O + NAD+ => Glycine + 2 H+ + NADH  (cytosol)
   Genes: WP_070403535.1

3. Sulfite reductase (NADPH2), EC 1.8.1.2
   5 H+ + 3 NADPH + Sulfite => 3 H2O + Hydrogen sulfide + 3 NADP+  (cytosol)
   Genes: WP_070402457.1 and WP_083278315.1

4. Thiosulfate Reductase, EC 2.8.1.3
   2 Reduced glutathione + Thiosulfate <=> Oxidized glutathione + Hydrogen sulfide + Sulfite  (cytosol)

Genes: WP_070403535.1, WP_070401941.1, WP_070402457.1, WP_083278315.1

Subsystem: Sulfur metabolism